One subsystem of Gut microbiome atlas model msp_1273, a genome-scale metabolic model of unclassified Bacteroidales (metagenomic species pangenome msp_1273): 15 reactions.
The model file names no subsystems; reactions are grouped by the subsystem or pathway that their identifiers have in BiGG, VMH, KEGG or MetaCyc, so a group may be only a fragment of its pathway.

1. L-Arginine amidinohydrolase, EC 3.5.3.1
   H2O + L-Arginine → Ornithine + Urea  (cytosol)

2. Carbamoyl-phosphate:L-ornithine carbamoyltransferase, EC 2.1.3.3
   Ornithine + Carbamoylphosphate → Phosphate + 2 H+ + Citrulline  (cytosol)

3. L-Arginine,NADPH:oxygen oxidoreductase (nitric-oxide-forming), EC 1.14.13.39
   3 NADPH + 4 O2 + 2 L-Arginine + 3 H+ ⇌ 4 H2O + 3 NADP + 2 Citrulline + 2 NO  (cytosol)

4. L-Arginine carboxy-lyase, EC 4.1.1.19
   L-Arginine + H+ → CO2 + Agmatine  (cytosol)

5. Agmatine iminohydrolase, EC 3.5.3.12
   H2O + Agmatine → NH3 + N-Carbamoylputrescine  (cytosol)

6. N-Carbamoylputrescine amidohydrolase, EC 3.5.1.53
   H2O + 2 H+ + N-Carbamoylputrescine → CO2 + NH3 + Putrescine  (cytosol)

7. N2-Acetyl-L-ornithine amidohydrolase, EC 3.5.1.14, 3.5.1.16
   H2O + N-Acetylornithine → Acetate + Ornithine  (cytosol)

8. 4-Aminobutyraldehyde:NAD+ oxidoreductase, EC 1.2.1.3
   H2O + NADP + 4-Aminobutanal → NADPH + 2 H+ + GABA  (cytosol)

9. alpha-Aminobutyryl histidine hydrolase, EC 3.4.13.3
   H2O + Homocarnosine ⇌ L-Histidine + GABA  (cytosol)

10. N2-Acetyl-L-ornithine:2-oxoglutarate aminotransferase, EC 2.6.1.11
   2-Oxoglutarate + N-Acetylornithine ⇌ L-Glutamate + 2-Acetamido-5-oxopentanoate  (cytosol)

11. Acetyl-CoA:L-glutamate N-acetyltransferase, EC 2.3.1.1
   Acetyl-CoA + L-Glutamate → CoA + H+ + N-Acetyl-L-glutamate  (cytosol)

12. ATP:N-acetyl-L-glutamate 5-phosphotransferase, EC 2.7.2.8
   ATP + H+ + N-Acetyl-L-glutamate ⇌ ADP + n-acetylglutamyl-phosphate  (cytosol)

13. N-Acetyl-L-glutamate-5-semialdehyde:NADP+ 5-oxidoreductase, EC 1.2.1.38
   NADP + Phosphate + 2-Acetamido-5-oxopentanoate ⇌ NADPH + n-acetylglutamyl-phosphate  (cytosol)

14. 4-aminobutanal:NAD+ 1-oxidoreductase, EC 1.2.1.19, 1.2.1.3
   H2O + NAD + 4-Aminobutanal → NADH + 2 H+ + GABA  (cytosol)

15. N4-Acetylaminobutanal:NAD+ oxidoreductase, EC 1.2.1.3
   H2O + NAD + N4-Acetylaminobutanal → NADH + 2 H+ + 4-Acetamidobutanoate  (cytosol)

Subsystem: Arginine and proline metabolism